Carbohydrate-active enzymes of one genome, by CAZy family (locus or protein name [GenBank protein]).
Glycoside Hydrolases (GH) in 29 proteins; GlycosylTransferases (GT) in 56 proteins; Carbohydrate Esterases (CE) in 13 proteins; Carbohydrate-Binding Modules (CBM) in 11 proteins

GH1
  ACQCPT_15790 [XSZ48380.1]
GH2
  ACQCPT_21360 [XSZ49384.1]
GH3
  ACQCPT_16235 [XSZ48444.1]
GH4
  ACQCPT_01875 [XSZ50572.1]
  ACQCPT_24775 (CelF) [XSZ49992.1]
GH5
  ACQCPT_11585 [XSZ52265.1]
GH8
  ACQCPT_08810 [XSZ51789.1]
GH13
  ACQCPT_18975 [XSZ48938.1]
  ACQCPT_02065 [XSZ50607.1]
  ACQCPT_03200 (TreC) [XSZ50804.1]
  ACQCPT_05970 [XSZ52511.1]
GH14+CBM20
  ACQCPT_12055 (SpoII) [XSZ52339.1]
GH18+CE4+GT2
  ACQCPT_04200 [XSZ50967.1]
GH23
  ACQCPT_27950 [XSZ52954.1]
GH25
  ACQCPT_11685 [XSZ52278.1]
GH32
  ACQCPT_03820 [XSZ50899.1]
GH63
  ACQCPT_21355 [XSZ49383.1]
GH73
  ACQCPT_00975 [XSZ50434.1]
GH126
  ACQCPT_24835 [XSZ50002.1]
GH170
  ACQCPT_04085 [XSZ50948.1]
  ACQCPT_03945 [XSZ50922.1]
  ACQCPT_01885 [XSZ50574.1]
GHnc
  ACQCPT_25200 [XSZ50070.1]
  ACQCPT_08790 [XSZ51787.1]
GT1
  ACQCPT_12950 [XSZ52481.1]
  ACQCPT_09010 (fragment) [XSZ51821.1]
  ACQCPT_27025 [XSZ52699.1]
GT2
  ACQCPT_04645 [XSZ51049.1]
  ACQCPT_25190 [XSZ50068.1]
  ACQCPT_26055 [XSZ50232.1]
  ACQCPT_26025 [XSZ50226.1]
  ACQCPT_25225 [XSZ50075.1]
  ACQCPT_25250 [XSZ50080.1]
  ACQCPT_25260 [XSZ50082.1]
  ACQCPT_12430 [XSZ52402.1]
GT2+GT2
  ACQCPT_14155 [XSZ48106.1]
GT2+GTnc
  ACQCPT_06270 [XSZ51329.1]
GT4
  ACQCPT_25255 [XSZ50081.1]
  ACQCPT_25085 [XSZ50049.1]
  ACQCPT_25230 [XSZ50076.1]
  ACQCPT_06330 [XSZ51340.1]
  ACQCPT_06320 [XSZ51338.1]
  ACQCPT_25215 [XSZ50073.1]
  ACQCPT_16360 [XSZ48466.1]
  ACQCPT_16345 [XSZ48463.1]
  ACQCPT_25210 [XSZ50072.1]
  ACQCPT_25265 [XSZ50083.1]
  ACQCPT_04640 [XSZ51048.1]
  ACQCPT_25080 [XSZ50048.1]
  ACQCPT_25995 [XSZ50220.1]
  ACQCPT_07960 (BshA) [XSZ51644.1]
  ACQCPT_25310 [XSZ50092.1]
GT5
  ACQCPT_23180 (GlgA) [XSZ49717.1]
GT26
  ACQCPT_25990 [XSZ50219.1]
  ACQCPT_13605 [XSZ48008.1]
GT28
  ACQCPT_02460 [XSZ50682.1]
  ACQCPT_20200 [XSZ49165.1]
  ACQCPT_18430 (MurG) [XSZ48836.1]
GT32
  ACQCPT_25240 [XSZ50078.1]
GT35
  ACQCPT_23175 [XSZ49716.1]
GT51
  ACQCPT_25765 [XSZ50177.1]
  ACQCPT_07520 [XSZ51567.1]
  ACQCPT_05595 [XSZ51206.1]
  ACQCPT_02740 [XSZ50718.1]
  ACQCPT_11695 [XSZ52280.1]
  ACQCPT_08025 [XSZ51657.1]
GT119
  ACQCPT_19720 [XSZ49076.1]
  ACQCPT_05010 [XSZ51111.1]
  ACQCPT_06215 [XSZ51319.1]
  ACQCPT_18615 [XSZ48869.1]
  ACQCPT_18435 (SpovE) [XSZ48837.1]
GT121
  ACQCPT_04650 [XSZ51050.1]
GT122
  ACQCPT_25245 [XSZ50079.1]
GTnc
  ACQCPT_06325 [XSZ51339.1]
  ACQCPT_06235 [XSZ52514.1]
  ACQCPT_06250 (PseG) [XSZ51325.1]
  ACQCPT_25090 [XSZ50050.1]
GTnc+GTnc
  ACQCPT_17065 [XSZ48594.1]
CE4
  ACQCPT_16700 [XSZ48529.1]
  ACQCPT_18890 [XSZ48922.1]
  ACQCPT_00870 (PdaB) [XSZ50426.1]
  ACQCPT_10185 [XSZ52022.1]
  ACQCPT_17865 [XSZ48728.1]
  ACQCPT_02350 (PdaA) [XSZ50662.1]
  ACQCPT_13915 [XSZ48063.1]
  ACQCPT_04895 [XSZ51091.1]
  ACQCPT_10140 [XSZ52014.1]
  ACQCPT_24755 [XSZ49989.1]
CE9
  ACQCPT_19170 (NagA) [XSZ52609.1]
CE14
  ACQCPT_07955 (Bshb1) [XSZ51643.1]
CBM34+GH13
  ACQCPT_18970 [XSZ48937.1]
CBM41+CBM48+GH13
  ACQCPT_14820 (PulA) [XSZ48222.1]
CBM48+GH13
  ACQCPT_23195 (GlgB) [XSZ49720.1]
CBM50
  ACQCPT_07655 [XSZ51591.1]
  ACQCPT_21220 (SpoviD) [XSZ49358.1]
  ACQCPT_07690 [XSZ51597.1]
CBM50+CBM50+GH18
  ACQCPT_16645 [XSZ48518.1]
CBM68+CBM48+GH13
  ACQCPT_22370 (PulA) [XSZ49571.1]

This is Bacillus pseudomycoides LBUM169.